Pathway: Lysine degradation - Pseudodesulfovibrio nedwellii
KEGG pathway pnw00310
Organism: Pseudodesulfovibrio nedwellii (Prokaryotes > Bacteria > Thermodesulfobacteriota > Pseudodesulfovibrio)
The steps and any description are KEGG's general ones. This genome's genes are matched to them by orthology.
Class: Metabolism > Amino acid metabolism

[Reactions]
L-Lysine <=> D-Lysine (R00460, EC 5.1.1.10). Catalysed by amino-acid racemase: SYK_12230.
Enzyme N6-(dihydrolipoyl)lysine => Enzyme N6-(lipoyl)lysine. Enzyme N6-(dihydrolipoyl)lysine + NAD+ <=> Enzyme N6-(lipoyl)lysine + NADH + H+ (R07618, EC 1.8.1.4). Catalysed by dihydrolipoyl dehydrogenase: lpdA (SYK_00250).
